Protein lipoylation via endogenous pathway in Vibrio sagamiensis NBRC 104589

Class: Protein modification. Proteins placed by automatic annotation (unreviewed entries).

Sub-pathway: protein N(6)-(lipoyl)lysine from octanoyl-[acyl-carrier-protein]
Step 1 of 2: lipoyl(octanoyl) transferase (EC 2.3.1.181). Genes: lipB (VSA01S_17010, A0A511QE84)
  octanoyl-[ACP] + L-lysyl-[protein] = N(6)-octanoyl-L-lysyl-[protein] + holo-[ACP] + H(+) [RHEA:17665]
Step 2 of 2: lipoyl synthase (EC 2.8.1.8). Genes: lipA (VSA01S_17020, A0A511QE58)
  [[Fe-S] cluster scaffold protein carrying a second [4Fe-4S](2+) cluster] + N(6)-octanoyl-L-lysyl-[protein] + 2 oxidized [2Fe-2S]-[ferredoxin] + 2 S-adenosyl-L-methionine + 4 H(+) = [[Fe-S] cluster scaffold protein] + N(6)-[(R)-dihydrolipoyl]-L-lysyl-[protein] + 4 Fe(3+) + 2 hydrogen sulfide + 2 5'-deoxyadenosine + 2 L-methionine + 2 reduced [2Fe-2S]-[ferredoxin] [RHEA:16585]
